Gm44973
Organism: Mus musculus (translated from human by orthology)
Evidence: text mining, prediction, high-throughput screens or automatic expansion of pathway diagrams; not curated as such by hand
Identifier: A0A140LJJ1

Text-mined or predicted regulation:
- Transcription factors without a cited paper, each regulates transcription of Gm44973: Ctcf, Ets1, Foxp1, Mitf, Tfap2c, Tp53 [PAZAR, DoRothEA confidence D]; Egr1 [ENCODE-proximal, PAZAR, DoRothEA confidence D]; Klf5, Nr2c2 [ReMap, DoRothEA confidence D]; Six5 [ARACNe-GTEx, ReMap, DoRothEA confidence C]; Stat1 [HOCOMOCO, PAZAR, DoRothEA confidence C]; Yy1 [ENCODE-proximal]